One subsystem of EMBL GEMs Rickettsia prowazekii str Madrid E, a genome-scale metabolic model of Rickettsia prowazekii str Madrid E: 8 reactions and 1 gene.
The model file names no subsystems; reactions are grouped by the subsystem or pathway that their identifiers have in BiGG, VMH, KEGG or MetaCyc, so a group may be only a fragment of its pathway.

1. Palmitoyl CoA desaturase  n C160CoA   n C161CoA, EC 1.14.19.1
   H+ + Nicotinamide adenine dinucleotide phosphate - reduced + O2 + Palmitoyl-CoA (n-C16:0CoA) => 2 H2O + Hexadecenoyl-CoA (n-C16:1CoA) + Nicotinamide adenine dinucleotide phosphate  (cytosol)
   Genes: NP_220432.1

2. Stearoyl CoA desaturase  n C180CoA   n C181CoA, EC 1.14.19.1
   H+ + Nicotinamide adenine dinucleotide phosphate - reduced + O2 + Stearoyl-CoA (n-C18:0CoA) => 2 H2O + Nicotinamide adenine dinucleotide phosphate + Octadecenoyl-CoA (n-C18:1CoA)  (cytosol)
   Genes: NP_220432.1

3. FAO10
   ATP + 9 Coenzyme A + 7 Flavin adenine dinucleotide oxidized + 8 H2O + 8 Nicotinamide adenine dinucleotide + Octadecenoate (n-C18:1) => 9 Acetyl-CoA + AMP + 7 Flavin adenine dinucleotide reduced + 8 H+ + 8 Nicotinamide adenine dinucleotide - reduced + Diphosphate  (cytosol)

4. FAO11
   ATP + 8 Coenzyme A + 6 Flavin adenine dinucleotide oxidized + 7 H2O + Hexadecenoate (n-C16:1) + 7 Nicotinamide adenine dinucleotide => 8 Acetyl-CoA + AMP + 6 Flavin adenine dinucleotide reduced + 7 H+ + 7 Nicotinamide adenine dinucleotide - reduced + Diphosphate  (cytosol)

5. PLIPA1E160, EC 3.1.1.32
   H2O + Phosphatidylethanolamine (dihexadecanoyl, n-C16:0) => 2-Acyl-sn-glycero-3-phosphoethanolamine (n-C16:0) + H+ + Hexadecanoate (n-C16:0)  (cytosol)

6. PLIPA1E180, EC 3.1.1.32
   H2O + Phosphatidylethanolamine (dioctadecanoyl, n-C18:0) => 2-Acyl-sn-glycero-3-phosphoethanolamine (n-C18:0) + H+ + Octadecanoate (n-C18:0)  (cytosol)

7. Fatty acid oxidation (octadecanoate)
   ATP + 9 Coenzyme A + 8 Flavin adenine dinucleotide oxidized + 8 H2O + 8 Nicotinamide adenine dinucleotide + Octadecanoate (n-C18:0) => 9 Acetyl-CoA + AMP + 8 Flavin adenine dinucleotide reduced + 8 H+ + 8 Nicotinamide adenine dinucleotide - reduced + Diphosphate  (cytosol)

8. FAS200
   3 H+ + Malonyl-CoA + 2 Nicotinamide adenine dinucleotide phosphate - reduced + Octadecanoate (n-C18:0) => CO2 + Coenzyme A + H2O + 2 Nicotinamide adenine dinucleotide phosphate + Arachidic acid  (cytosol)

Subsystem: Fatty Acid Metabolism